Pathway: Drug metabolism - cytochrome P450 - Paramisgurnus dabryanus (large-scale loach)
KEGG pathway pdab00982
Organism: Paramisgurnus dabryanus (large-scale loach) (Eukaryotes > Animals > Fishes > Cypriniformes)
Genes are placed on KEGG's reference pathway by orthology. The organism may not use every step.
Class: Metabolism > Xenobiotics biodegradation and metabolism

## Reactions
Morphine (BAN) => Morphine-3-glucuronide. Morphine + UDP-glucuronate <=> Morphine-3-glucuronide + UDP (R08262, EC 2.4.1.17). Catalysed by glucuronosyltransferase: 135731064, 135731070, 135732705, 135732706, ugt5f1 (135739842), 135774161, 135781482, ugt5a5 (135781484).
Morphine (BAN) => Morphine-6-glucuronide. Morphine + UDP-glucuronate <=> Morphine-6-glucuronide + UDP (R08263, EC 2.4.1.17). Catalysed by glucuronosyltransferase: 135731064, 135731070, 135732705, 135732706, ugt5f1, 135774161, 135781482, ugt5a5.
Codeine (USP) => Codeine-6-glucuronide. UDP-glucuronate + Codeine <=> UDP + Codeine-6-glucuronide (R08261, EC 2.4.1.17). Catalysed by glucuronosyltransferase: 135731064, 135731070, 135732705, 135732706, ugt5f1, 135774161, 135781482, ugt5a5.
Aldophosphamide => 4-Glutathionyl cyclophosphamide. Aldophosphamide + Glutathione <=> 4-Glutathionyl cyclophosphamide + H2O (R08280, EC 2.5.1.18). Catalysed by glutathione S-transferase kappa 1: gstk1 (135788875); glutathione S-transferase P: 135720289, gstp1.2 (135745595), 135745631.
Aldophosphamide => Alcophosphamide. Aldophosphamide + NADH + H+ <=> Alcophosphamide + NAD+ (R08281, EC 1.1.1.1). Catalysed by S-(hydroxymethyl)glutathione dehydrogenase / alcohol dehydrogenase: 135757881, adh5l (135757894), 135787224.
Aldophosphamide => Carboxyphosphamide. Aldophosphamide + NAD+ + H2O <=> Carboxyphosphamide + NADH + H+ (R08282, EC 1.2.1.5). Catalysed by aldehyde dehydrogenase (NAD(P)+): aldh3b1 (135766806).
Aldophosphamide => Carboxyphosphamide. Aldophosphamide + NADP+ + H2O <=> Carboxyphosphamide + NADPH + H+ (R08283, EC 1.2.1.5). Catalysed by aldehyde dehydrogenase (NAD(P)+): aldh3b1.
2-Phenyl-1,3-propanediol monocarbamate => 3-Carbamoyl-2-phenylpropionaldehyde. 2-Phenyl-1,3-propanediol monocarbamate + NAD+ <=> 3-Carbamoyl-2-phenylpropionaldehyde + NADH + H+ (R08306, EC 1.1.1.1). Catalysed by S-(hydroxymethyl)glutathione dehydrogenase / alcohol dehydrogenase: 135757881, adh5l, 135787224.
3-Carbamoyl-2-phenylpropionaldehyde => 3-Carbamoyl-2-phenylpropionic acid. 3-Carbamoyl-2-phenylpropionaldehyde + NAD+ + H2O <=> 3-Carbamoyl-2-phenylpropionic acid + NADH + H+ (R08307, EC 1.2.1.5). Catalysed by aldehyde dehydrogenase (NAD(P)+): aldh3b1.
4-Hydroxy-5-phenyltetrahydro-1,3-oxazin-2-one => 5-Phenyl-1,3-oxazinane-2,4-dione. 4-Hydroxy-5-phenyltetrahydro-1,3-oxazin-2-one + NAD+ <=> 5-Phenyl-1,3-oxazinane-2,4-dione + NADH + H+ (R08310, EC 1.1.1.1). Catalysed by S-(hydroxymethyl)glutathione dehydrogenase / alcohol dehydrogenase: 135757881, adh5l, 135787224.
Didemethylcitalopram => Citalopram aldehyde. Didemethylcitalopram + H2O + Oxygen <=> Citalopram aldehyde + Ammonia + Hydrogen peroxide (R08348, EC 1.4.3.4). Catalysed by monoamine oxidase: maoa (135733370), 135779687.
Demethylcitalopram => Citalopram aldehyde. Demethylcitalopram + Oxygen + H2O <=> Citalopram aldehyde + Methylamine + Hydrogen peroxide (R08347, EC 1.4.3.4). Catalysed by monoamine oxidase: maoa, 135779687.
Citalopram (USP/INN) => Citalopram aldehyde. Citalopram + Oxygen + H2O <=> Citalopram aldehyde + Dimethylamine + Hydrogen peroxide (R08346, EC 1.4.3.4). Catalysed by monoamine oxidase: maoa, 135779687.
